A KEGG organism pathway
Organism: Candidatus Xianfuyuplasma coldseepsis (Prokaryotes > Bacteria > Mycoplasmatota > Xianfuyuplasma)
The steps and any description are KEGG's general ones. This genome's genes are matched to them by orthology.

Reactions:
  4-Phospho-L-aspartate => L-Aspartate 4-semialdehyde. L-Aspartate 4-semialdehyde + Orthophosphate + NADP+ <=> 4-Phospho-L-aspartate + NADPH + H+ (R02291, EC 1.2.1.11). Catalysed by aspartate-semialdehyde dehydrogenase: G4Z02_02110.
  N-Acetyl-L-2-amino-6-oxopimelate => N6-Acetyl-LL-2,6-diaminoheptanedioate. N6-Acetyl-LL-2,6-diaminoheptanedioate + 2-Oxoglutarate <=> N-Acetyl-L-2-amino-6-oxopimelate + L-Glutamate (R04467, EC 2.6.1.-). Catalysed by aminotransferase: G4Z02_02120.
  N-Succinyl-LL-2,6-diaminoheptanedioate => LL-2,6-Diaminoheptanedioate. N-Succinyl-LL-2,6-diaminoheptanedioate + H2O <=> Succinate + LL-2,6-Diaminoheptanedioate (R02734, EC 3.5.1.18). Catalysed by succinyl-diaminopimelate desuccinylase: pepV (G4Z02_07215).

This pathway is Lysine biosynthesis - Candidatus Xianfuyuplasma coldseepsis.
KEGG pathway xcl00300
Class: Metabolism > Amino acid metabolism
